Glycerophospholipid metabolism in Thermodesulfobacterium geofontis OPF15
Subsystem of EMBL GEMs Thermodesulfobacterium geofontis OPF15, a genome-scale metabolic model of Thermodesulfobacterium geofontis OPF15. It holds 121 reactions and 14 genes.
The model file names no subsystems; reactions are grouped by the subsystem or pathway that their identifiers have in BiGG, VMH, KEGG or MetaCyc, so a group may be only a fragment of its pathway.

1. Acyl-(acyl carrier protein):phosphate acyltransferase (C12:0)
   Dodecanoyl-ACP (n-C12:0ACP) + H+ + Phosphate → Acyl carrier protein + Dodecanoly-phosphate (n-C12:0)  (cytosol)
   Genes: WP_013908900.1

2. Acyl-phosphate:glycerol-3-phosphate acyltransferase (C12:0)
   Dodecanoly-phosphate (n-C12:0) + Glycerol 3-phosphate → 1-dodecanoyl-sn-glycerol 3-phosphate + H+ + Phosphate  (cytosol)
   Genes: WP_013910139.1

3. 1-tetradecanoyl-sn-glycerol 3-phosphate O-acyltransferase (n-C12:0), EC 2.3.1.51
   1-dodecanoyl-sn-glycerol 3-phosphate + Dodecanoyl-ACP (n-C12:0ACP) → Acyl carrier protein + 1,2-didodecanoyl-sn-glycerol 3-phosphate  (cytosol)
   Genes: WP_013909179.1

4. CDP-diacylglycerol synthetase (n-C12:0), EC 2.7.7.41
   CTP + H+ + 1,2-didodecanoyl-sn-glycerol 3-phosphate → CDP-1,2-didodecanoylglycerol + Diphosphate  (cytosol)
   Genes: WP_013909812.1 or WP_013909865.1

5. Phosphatidylglycerol synthase (n-C12:0), EC 2.7.8.5
   CDP-1,2-didodecanoylglycerol + Glycerol 3-phosphate → CMP + H+ + Phosphatidylglycerophosphate (didodecanoyl, n-C12:0)  (cytosol)
   Genes: WP_013909320.1 or WP_013909496.1

6. Phosphatidylglycerol phosphate phosphatase (n-C14:0), EC 3.1.3.27
   H2O + Phosphatidylglycerophosphate (didodecanoyl, n-C12:0) → Phosphatidylglycerol (didodecanoyl, n-C12:0) + Phosphate  (cytosol)
   Genes: WP_013909409.1

7. Phosphatidylserine syntase (n-C12:0), EC 2.7.8.8
   CDP-1,2-didodecanoylglycerol + L-Serine → CMP + H+ + Phosphatidylserine (didodecanoyl, n-C12:0)  (cytosol)
   Genes: WP_013909956.1

8. Phosphatidylserine decarboxylase (n-C12:0), EC 4.1.1.65
   H+ + Phosphatidylserine (didodecanoyl, n-C12:0) → CO2 + Phosphatidylethanolamine (didodecanoyl, n-C12:0)  (cytosol)
   Genes: WP_013909955.1

9. Acylphosphatase (C12:0)
   Dodecanoly-phosphate (n-C12:0) + H2O → Dodecanoate (n-C12:0) + 2 H+ + Phosphate  (cytosol)
   Genes: WP_013909117.1

10. 2-acyl-glycerophospho-ethanolamine acyltransferase (n-C12:0)
   2-Acyl-sn-glycero-3-phosphoethanolamine (n-C12:0) + ATP + Dodecanoate (n-C12:0) → AMP + Phosphatidylethanolamine (didodecanoyl, n-C12:0) + Diphosphate  (cytosol)
   Genes: WP_013910042.1

11. 2-acyl-glycerophospho-glycerol acyltransferase (n-C12:0)
   2-Acyl-sn-glycero-3-phosphoglycerol (n-C12:0) + ATP + Dodecanoate (n-C12:0) → AMP + Phosphatidylglycerol (didodecanoyl, n-C12:0) + Diphosphate  (cytosol)
   Genes: WP_013910042.1

12. Acyl-(acyl carrier protein):phosphate acyltransferase (C14:0)
   H+ + Myristoyl-ACP (n-C14:0ACP) + Phosphate → Acyl carrier protein + Tetradecanoyl-phosphate (n-C14:0)  (cytosol)
   Genes: WP_013908900.1

13. Acyl-phosphate:glycerol-3-phosphate acyltransferase (C14:0)
   Glycerol 3-phosphate + Tetradecanoyl-phosphate (n-C14:0) → 1-tetradecanoyl-sn-glycerol 3-phosphate + H+ + Phosphate  (cytosol)
   Genes: WP_013910139.1

14. 1-tetradecanoyl-sn-glycerol 3-phosphate O-acyltransferase (n-C14:0), EC 2.3.1.51
   1-tetradecanoyl-sn-glycerol 3-phosphate + Myristoyl-ACP (n-C14:0ACP) → Acyl carrier protein + 1,2-ditetradecanoyl-sn-glycerol 3-phosphate  (cytosol)
   Genes: WP_013909179.1

15. CDP-diacylglycerol synthetase (n-C14:0), EC 2.7.7.41
   CTP + H+ + 1,2-ditetradecanoyl-sn-glycerol 3-phosphate → CDP-1,2-ditetradecanoylglycerol + Diphosphate  (cytosol)
   Genes: WP_013909812.1 or WP_013909865.1

16. Phosphatidylglycerol synthase (n-C14:0)
   CDP-1,2-ditetradecanoylglycerol + Glycerol 3-phosphate → CMP + H+ + Phosphatidylglycerophosphate (ditetradecanoyl, n-C14:0)  (cytosol)
   Genes: WP_013909320.1 or WP_013909496.1

17. Phosphatidylglycerol phosphate phosphatase (n-C14:0)
   H2O + Phosphatidylglycerophosphate (ditetradecanoyl, n-C14:0) → Phosphatidylglycerol (ditetradecanoyl, n-C14:0) + Phosphate  (cytosol)
   Genes: WP_013909409.1

18. Phosphatidylserine syntase (n-C14:0)
   CDP-1,2-ditetradecanoylglycerol + L-Serine → CMP + H+ + Phosphatidylserine (ditetradecanoyl, n-C14:0)  (cytosol)
   Genes: WP_013909956.1

19. Phosphatidylserine decarboxylase (n-C14:0)
   H+ + Phosphatidylserine (ditetradecanoyl, n-C14:0) → CO2 + Phosphatidylethanolamine (ditetradecanoyl, n-C14:0)  (cytosol)
   Genes: WP_013909955.1

20. Acylphosphatase (C14:0)
   H2O + Tetradecanoyl-phosphate (n-C14:0) → 2 H+ + Phosphate + Tetradecanoate (n-C14:0)  (cytosol)
   Genes: WP_013909117.1

21. 2-acyl-glycerophospho-ethanolamine acyltransferase (n-C14:0)
   2-Acyl-sn-glycero-3-phosphoethanolamine (n-C14:0) + ATP + Tetradecanoate (n-C14:0) → AMP + Phosphatidylethanolamine (ditetradecanoyl, n-C14:0) + Diphosphate  (cytosol)
   Genes: WP_013910042.1

22. 2-acyl-glycerophospho-glycerol acyltransferase (n-C14:0)
   2-Acyl-sn-glycero-3-phosphoglycerol (n-C14:0) + ATP + Tetradecanoate (n-C14:0) → AMP + Phosphatidylglycerol (ditetradecanoyl, n-C14:0) + Diphosphate  (cytosol)
   Genes: WP_013910042.1

23. Acyl-(acyl carrier protein):phosphate acyltransferase (C14:1)
   H+ + Phosphate + Cis-tetradec-7-enoyl-[acyl-carrier protein] (n-C14:1) → Acyl carrier protein + Tetradecanoyl-phosphate (n-C14:1)  (cytosol)
   Genes: WP_013908900.1

24. Acyl-phosphate:glycerol-3-phosphate acyltransferase (C14:1)
   Glycerol 3-phosphate + Tetradecanoyl-phosphate (n-C14:1) → 1-tetradec-7-enoyl-sn-glycerol 3-phosphate + H+ + Phosphate  (cytosol)
   Genes: WP_013910139.1

25. 1-tetradec-7-enoyl-sn-glycerol 3-phosphate O-acyltransferase (n-C14:1), EC 2.3.1.51
   1-tetradec-7-enoyl-sn-glycerol 3-phosphate + Cis-tetradec-7-enoyl-[acyl-carrier protein] (n-C14:1) → Acyl carrier protein + 1,2-ditetradec-7-enoyl-sn-glycerol 3-phosphate  (cytosol)
   Genes: WP_013909179.1

26. CDP-diacylglycerol synthetase (n-C14:1), EC 2.7.7.41
   CTP + H+ + 1,2-ditetradec-7-enoyl-sn-glycerol 3-phosphate → CDP-1,2-ditetradec-7-enoylglycerol + Diphosphate  (cytosol)
   Genes: WP_013909812.1

27. Phosphatidylglycerol synthase (n-C14:1)
   CDP-1,2-ditetradec-7-enoylglycerol + Glycerol 3-phosphate → CMP + H+ + Phosphatidylglycerophosphate (ditetradec-7-enoyl, n-C14:1)  (cytosol)
   Genes: WP_013909320.1 or WP_013909496.1

28. Phosphatidylglycerol phosphate phosphatase (n-C14:1)
   H2O + Phosphatidylglycerophosphate (ditetradec-7-enoyl, n-C14:1) → Phosphatidylglycerol (ditetradec-7-enoyl, n-C14:1) + Phosphate  (cytosol)
   Genes: WP_013909409.1

29. Phosphatidylserine syntase (n-C14:1)
   CDP-1,2-ditetradec-7-enoylglycerol + L-Serine → CMP + H+ + Phosphatidylserine (ditetradec-7-enoyl, n-C14:1)  (cytosol)
   Genes: WP_013909956.1

30. Phosphatidylserine decarboxylase (n-C14:1)
   H+ + Phosphatidylserine (ditetradec-7-enoyl, n-C14:1) → CO2 + Phosphatidylethanolamine (ditetradec-7-enoyl, n-C14:1)  (cytosol)
   Genes: WP_013909955.1

31. Acylphosphatase (C14:1)
   H2O + Tetradecanoyl-phosphate (n-C14:1) → 2 H+ + Phosphate + Tetradecenoate (n-C14:1)  (cytosol)
   Genes: WP_013909117.1

32. 2-acyl-glycerophospho-ethanolamine acyltransferase (n-C14:1)
   2-Acyl-sn-glycero-3-phosphoethanolamine (n-C14:1) + ATP + Tetradecenoate (n-C14:1) → AMP + Phosphatidylethanolamine (ditetradec-7-enoyl, n-C14:1) + Diphosphate  (cytosol)
   Genes: WP_013910042.1

33. 2-acyl-glycerophospho-glycerol acyltransferase (n-C14:1)
   2-Acyl-sn-glycero-3-phosphoglycerol (n-C14:1) + ATP + Tetradecenoate (n-C14:1) → AMP + Phosphatidylglycerol (ditetradec-7-enoyl, n-C14:1) + Diphosphate  (cytosol)
   Genes: WP_013910042.1

34. Acyl-(acyl carrier protein):phosphate acyltransferase (C16:0)
   H+ + Palmitoyl-ACP (n-C16:0ACP) + Phosphate → Acyl carrier protein + Hexadecanoyl-phosphate (n-C16:0)  (cytosol)
   Genes: WP_013908900.1

35. Acyl-phosphate:glycerol-3-phosphate acyltransferase (C16:0)
   Glycerol 3-phosphate + Hexadecanoyl-phosphate (n-C16:0) → 1-hexadecanoyl-sn-glycerol 3-phosphate + H+ + Phosphate  (cytosol)
   Genes: WP_013910139.1

36. 1-hexadecanoyl-sn-glycerol 3-phosphate O-acyltransferase (n-C16:0), EC 2.3.1.51
   1-hexadecanoyl-sn-glycerol 3-phosphate + Palmitoyl-ACP (n-C16:0ACP) → Acyl carrier protein + 1,2-dihexadecanoyl-sn-glycerol 3-phosphate  (cytosol)
   Genes: WP_013909179.1

37. CDP-diacylglycerol synthetase (n-C16:0), EC 2.7.7.41
   CTP + H+ + 1,2-dihexadecanoyl-sn-glycerol 3-phosphate → CDP-1,2-dihexadecanoylglycerol + Diphosphate  (cytosol)
   Genes: WP_013909812.1 or WP_013909865.1

38. Phosphatidylglycerol synthase (n-C16:0), EC 2.7.8.5
   CDP-1,2-dihexadecanoylglycerol + Glycerol 3-phosphate → CMP + H+ + Phosphatidylglycerophosphate (dihexadecanoyl, n-C16:0)  (cytosol)
   Genes: WP_013909320.1 or WP_013909442.1 or WP_013909496.1

39. Phosphatidylglycerol phosphate phosphatase (n-C16:0), EC 3.1.3.27
   H2O + Phosphatidylglycerophosphate (dihexadecanoyl, n-C16:0) → Phosphatidylglycerol (dihexadecanoyl, n-C16:0) + Phosphate  (cytosol)
   Genes: WP_013909409.1

40. Phosphatidylserine syntase (n-C16:0), EC 2.7.8.8
   CDP-1,2-dihexadecanoylglycerol + L-Serine → CMP + H+ + Phosphatidylserine (dihexadecanoyl, n-C16:0)  (cytosol)
   Genes: WP_013909956.1

41. Phosphatidylserine decarboxylase (n-C16:0), EC 4.1.1.65
   H+ + Phosphatidylserine (dihexadecanoyl, n-C16:0) → CO2 + Phosphatidylethanolamine (dihexadecanoyl, n-C16:0)  (cytosol)
   Genes: WP_013909955.1

42. Acylphosphatase (C16:0)
   H2O + Hexadecanoyl-phosphate (n-C16:0) → 2 H+ + Hexadecanoate (n-C16:0) + Phosphate  (cytosol)
   Genes: WP_013909117.1

43. 2-acyl-glycerophospho-ethanolamine acyltransferase (n-C16:0), EC 2.3.1.40
   2-Acyl-sn-glycero-3-phosphoethanolamine (n-C16:0) + ATP + Hexadecanoate (n-C16:0) → AMP + Phosphatidylethanolamine (dihexadecanoyl, n-C16:0) + Diphosphate  (cytosol)
   Genes: WP_013910042.1

44. 2-acyl-glycerophospho-glycerol acyltransferase (n-C16:0)
   2-Acyl-sn-glycero-3-phosphoglycerol (n-C16:0) + ATP + Hexadecanoate (n-C16:0) → AMP + Phosphatidylglycerol (dihexadecanoyl, n-C16:0) + Diphosphate  (cytosol)
   Genes: WP_013910042.1

45. Acyl-(acyl carrier protein):phosphate acyltransferase (C16:1)
   H+ + Cis-hexadec-9-enoyl-[acyl-carrier protein] (n-C16:1) + Phosphate → Acyl carrier protein + Hexadecanoyl-phosphate (n-C16:1)  (cytosol)
   Genes: WP_013908900.1

46. Acyl-phosphate:glycerol-3-phosphate acyltransferase (C16:1)
   Glycerol 3-phosphate + Hexadecanoyl-phosphate (n-C16:1) → 1-hexadec-9-enoyl-sn-glycerol 3-phosphate + H+ + Phosphate  (cytosol)
   Genes: WP_013910139.1

47. 1-hexadec-7-enoyl-sn-glycerol 3-phosphate O-acyltransferase (n-C16:1), EC 2.3.1.51
   1-hexadec-9-enoyl-sn-glycerol 3-phosphate + Cis-hexadec-9-enoyl-[acyl-carrier protein] (n-C16:1) → Acyl carrier protein + 1,2-dihexadec-9-enoyl-sn-glycerol 3-phosphate  (cytosol)
   Genes: WP_013909179.1

48. CDP-diacylglycerol synthetase (n-C16:1), EC 2.7.7.41
   CTP + H+ + 1,2-dihexadec-9-enoyl-sn-glycerol 3-phosphate → CDP-1,2-dihexadec-9-enoylglycerol + Diphosphate  (cytosol)
   Genes: WP_013909812.1 or WP_013909865.1

49. Phosphatidylglycerol synthase (n-C16:1), EC 2.7.8.5
   CDP-1,2-dihexadec-9-enoylglycerol + Glycerol 3-phosphate → CMP + H+ + Phosphatidylglycerophosphate (dihexadec-9-enoyl, n-C16:1)  (cytosol)
   Genes: WP_013909320.1 or WP_013909496.1

50. Phosphatidylglycerol phosphate phosphatase (n-C16:1), EC 3.1.3.27
   H2O + Phosphatidylglycerophosphate (dihexadec-9-enoyl, n-C16:1) → Phosphatidylglycerol (dihexadec-9-enoyl, n-C16:1) + Phosphate  (cytosol)
   Genes: WP_013909409.1

51. Phosphatidylserine syntase (n-C16:1), EC 2.7.8.8
   CDP-1,2-dihexadec-9-enoylglycerol + L-Serine → CMP + H+ + Phosphatidylserine (dihexadec-9-enoyl, n-C16:1)  (cytosol)
   Genes: WP_013909956.1

52. Phosphatidylserine decarboxylase (n-C16:1), EC 4.1.1.65
   H+ + Phosphatidylserine (dihexadec-9-enoyl, n-C16:1) → CO2 + Phosphatidylethanolamine (dihexadec-9enoyl, n-C16:1)  (cytosol)
   Genes: WP_013909955.1

53. Acylphosphatase (C16:1)
   H2O + Hexadecanoyl-phosphate (n-C16:1) → 2 H+ + Hexadecenoate (n-C16:1) + Phosphate  (cytosol)
   Genes: WP_013909117.1

54. 2-acyl-glycerophospho-glycerol acyltransferase (n-C16:1)
   2-Acyl-sn-glycero-3-phosphoglycerol (n-C16:1) + ATP + Hexadecenoate (n-C16:1) → AMP + Phosphatidylglycerol (dihexadec-9-enoyl, n-C16:1) + Diphosphate  (cytosol)
   Genes: WP_013910042.1

55. Acyl-(acyl carrier protein):phosphate acyltransferase (C18:0)
   H+ + Octadecanoyl-ACP (n-C18:0ACP) + Phosphate → Acyl carrier protein + Octadecanoyl-phosphate (n-C18:0)  (cytosol)
   Genes: WP_013908900.1

56. Acyl-phosphate:glycerol-3-phosphate acyltransferase (C18:0)
   Glycerol 3-phosphate + Octadecanoyl-phosphate (n-C18:0) → 1-octadecanoyl-sn-glycerol 3-phosphate + H+ + Phosphate  (cytosol)
   Genes: WP_013910139.1

57. 1-octadecanoyl-sn-glycerol 3-phosphate O-acyltransferase (n-C18:0), EC 2.3.1.51
   1-octadecanoyl-sn-glycerol 3-phosphate + Octadecanoyl-ACP (n-C18:0ACP) → Acyl carrier protein + 1,2-dioctadecanoyl-sn-glycerol 3-phosphate  (cytosol)
   Genes: WP_013909179.1

58. CDP-diacylglycerol synthetase (n-C18:0), EC 2.7.7.41
   CTP + H+ + 1,2-dioctadecanoyl-sn-glycerol 3-phosphate → CDP-1,2-dioctadecanoylglycerol + Diphosphate  (cytosol)
   Genes: WP_013909812.1 or WP_013909865.1

59. Phosphatidylglycerol synthase (n-C18:0), EC 2.7.8.5
   CDP-1,2-dioctadecanoylglycerol + Glycerol 3-phosphate → CMP + H+ + Phosphatidylglycerophosphate (dioctadecanoyl, n-C18:0)  (cytosol)
   Genes: WP_013909320.1 or WP_013909496.1

60. Phosphatidylglycerol phosphate phosphatase (n-C18:0), EC 3.1.3.27
   H2O + Phosphatidylglycerophosphate (dioctadecanoyl, n-C18:0) → Phosphatidylglycerol (dioctadecanoyl, n-C18:0) + Phosphate  (cytosol)
   Genes: WP_013909409.1

61. Phosphatidylserine syntase (n-C18:0), EC 2.7.8.8
   CDP-1,2-dioctadecanoylglycerol + L-Serine → CMP + H+ + Phosphatidylserine (dioctadecanoyl, n-C18:0)  (cytosol)
   Genes: WP_013909956.1

62. Phosphatidylserine decarboxylase (n-C18:0), EC 4.1.1.65
   H+ + Phosphatidylserine (dioctadecanoyl, n-C18:0) → CO2 + Phosphatidylethanolamine (dioctadecanoyl, n-C18:0)  (cytosol)
   Genes: WP_013909955.1

63. Acylphosphatase (C18:0)
   H2O + Octadecanoyl-phosphate (n-C18:0) → 2 H+ + Octadecanoate (n-C18:0) + Phosphate  (cytosol)
   Genes: WP_013909117.1

64. 2-acyl-glycerophospho-ethanolamine acyltransferase (n-C18:0), EC 2.3.1.40
   2-Acyl-sn-glycero-3-phosphoethanolamine (n-C18:0) + ATP + Octadecanoate (n-C18:0) → AMP + Phosphatidylethanolamine (dioctadecanoyl, n-C18:0) + Diphosphate  (cytosol)
   Genes: WP_013910042.1

65. 2-acyl-glycerophospho-glycerol acyltransferase (n-C18:0)
   2-Acyl-sn-glycero-3-phosphoglycerol (n-C18:0) + ATP + Octadecanoate (n-C18:0) → AMP + Phosphatidylglycerol (dioctadecanoyl, n-C18:0) + Diphosphate  (cytosol)
   Genes: WP_013910042.1

66. Acyl-(acyl carrier protein):phosphate acyltransferase (C18:1)
   H+ + Cis-octadec-11-enoyl-[acyl-carrier protein] (n-C18:1) + Phosphate → Acyl carrier protein + Octadecanoyl-phosphate (n-C18:1)  (cytosol)
   Genes: WP_013908900.1

67. Acyl-phosphate:glycerol-3-phosphate acyltransferase (C18:1)
   Glycerol 3-phosphate + Octadecanoyl-phosphate (n-C18:1) → 1-octadec-11-enoyl-sn-glycerol 3-phosphate + H+ + Phosphate  (cytosol)
   Genes: WP_013910139.1

68. 1-octadec-7-enoyl-sn-glycerol 3-phosphate O-acyltransferase (n-C18:1), EC 2.3.1.51
   1-octadec-11-enoyl-sn-glycerol 3-phosphate + Cis-octadec-11-enoyl-[acyl-carrier protein] (n-C18:1) → Acyl carrier protein + 1,2-dioctadec-11-enoyl-sn-glycerol 3-phosphate  (cytosol)
   Genes: WP_013909179.1

69. CDP-diacylglycerol synthetase (n-C18:1), EC 2.7.7.41
   CTP + H+ + 1,2-dioctadec-11-enoyl-sn-glycerol 3-phosphate → CDP-1,2-dioctadec-11-enoylglycerol + Diphosphate  (cytosol)
   Genes: WP_013909812.1 or WP_013909865.1

70. Phosphatidylglycerol synthase (n-C18:1), EC 2.7.8.5
   CDP-1,2-dioctadec-11-enoylglycerol + Glycerol 3-phosphate → CMP + H+ + Phosphatidylglycerophosphate (dioctadec-11-enoyl, n-C18:1)  (cytosol)
   Genes: WP_013909320.1 or WP_013909496.1

71. Phosphatidylglycerol phosphate phosphatase (n-C18:1), EC 3.1.3.27
   H2O + Phosphatidylglycerophosphate (dioctadec-11-enoyl, n-C18:1) → Phosphatidylglycerol (dioctadec-11-enoyl, n-C18:1) + Phosphate  (cytosol)
   Genes: WP_013909409.1

72. Phosphatidylserine syntase (n-C18:1), EC 2.7.8.8
   CDP-1,2-dioctadec-11-enoylglycerol + L-Serine → CMP + H+ + Phosphatidylserine (dioctadec-11-enoyl, n-C18:1)  (cytosol)
   Genes: WP_013909956.1

73. Phosphatidylserine decarboxylase (n-C18:1), EC 4.1.1.65
   H+ + Phosphatidylserine (dioctadec-11-enoyl, n-C18:1) → CO2 + Phosphatidylethanolamine (dioctadec-11-enoyl, n-C18:1)  (cytosol)
   Genes: WP_013909955.1

74. Acylphosphatase (C18:1)
   H2O + Octadecanoyl-phosphate (n-C18:1) → 2 H+ + Octadecenoate (n-C18:1) + Phosphate  (cytosol)
   Genes: WP_013909117.1

75. 2-acyl-glycerophospho-ethanolamine acyltransferase (n-C18:1)
   2-Acyl-sn-glycero-3-phosphoethanolamine (n-C18:1) + ATP + Octadecenoate (n-C18:1) → AMP + Phosphatidylethanolamine (dioctadec-11-enoyl, n-C18:1) + Diphosphate  (cytosol)
   Genes: WP_013910042.1

76. 2-acyl-glycerophospho-glycerol acyltransferase (n-C18:1)
   2-Acyl-sn-glycero-3-phosphoglycerol (n-C18:1) + ATP + Octadecenoate (n-C18:1) → AMP + Phosphatidylglycerol (dioctadec-11-enoyl, n-C18:1) + Diphosphate  (cytosol)
   Genes: WP_013910042.1

77. Lysophospholipase L2 (2-acylglycerophosphoethanolamine, n-C12:0)
   2-Acyl-sn-glycero-3-phosphoethanolamine (n-C12:0) + H2O → Dodecanoate (n-C12:0) + Sn-Glycero-3-phosphoethanolamine + H+  (cytosol)

78. Glycerophosphodiester phosphodiesterase (Glycerophosphoethanolamine), EC 3.1.4.46
   Sn-Glycero-3-phosphoethanolamine + H2O → Ethanolamine + Glycerol 3-phosphate + H+  (cytosol)

79. Glycerol-3-phosphate acyltransferase (C12:0), EC 2.3.1.15
   Dodecanoyl-ACP (n-C12:0ACP) + Glycerol 3-phosphate → 1-dodecanoyl-sn-glycerol 3-phosphate + Acyl carrier protein  (cytosol)
   Genes: WP_013908900.1

80. Glycerol-3-phosphate acyltransferase (C14:0), EC 2.3.1.15
   Glycerol 3-phosphate + Myristoyl-ACP (n-C14:0ACP) → 1-tetradecanoyl-sn-glycerol 3-phosphate + Acyl carrier protein  (cytosol)
   Genes: WP_013908900.1

81. Glycerol-3-phosphate acyltransferase (C16:0), EC 2.3.1.15
   Glycerol 3-phosphate + Palmitoyl-ACP (n-C16:0ACP) → 1-hexadecanoyl-sn-glycerol 3-phosphate + Acyl carrier protein  (cytosol)
   Genes: WP_013908900.1

82. Glycerol-3-phosphate acyltransferase (C16:1), EC 2.3.1.15
   Glycerol 3-phosphate + Cis-hexadec-9-enoyl-[acyl-carrier protein] (n-C16:1) → 1-hexadec-9-enoyl-sn-glycerol 3-phosphate + Acyl carrier protein  (cytosol)
   Genes: WP_013908900.1

83. Glycerol-3-phosphate acyltransferase (C18:0), EC 2.3.1.15
   Glycerol 3-phosphate + Octadecanoyl-ACP (n-C18:0ACP) → 1-octadecanoyl-sn-glycerol 3-phosphate + Acyl carrier protein  (cytosol)
   Genes: WP_013908900.1

84. Glycerol-3-phosphate acyltransferase (C18:1), EC 2.3.1.15
   Glycerol 3-phosphate + Cis-octadec-11-enoyl-[acyl-carrier protein] (n-C18:1) → 1-octadec-11-enoyl-sn-glycerol 3-phosphate + Acyl carrier protein  (cytosol)
   Genes: WP_013908900.1

85. Glycerol-3-phosphate dehydrogenase (NAD), EC 1.1.1.94
   Glycerol 3-phosphate + Nicotinamide adenine dinucleotide ⇌ Dihydroxyacetone phosphate + H+ + Nicotinamide adenine dinucleotide - reduced  (cytosol)
   Genes: WP_013909404.1

86. Lysophospholipase L2 (2-acylglycerophosphoethanolamine, n-C14:0)
   2-Acyl-sn-glycero-3-phosphoethanolamine (n-C14:0) + H2O → Sn-Glycero-3-phosphoethanolamine + H+ + Tetradecanoate (n-C14:0)  (cytosol)

87. Lysophospholipase L2 (2-acylglycerophosphoethanolamine, n-C14:1)
   2-Acyl-sn-glycero-3-phosphoethanolamine (n-C14:1) + H2O → Sn-Glycero-3-phosphoethanolamine + H+ + Tetradecenoate (n-C14:1)  (cytosol)

88. Lysophospholipase L2 (2-acylglycerophosphoethanolamine, n-C18:1)
   2-Acyl-sn-glycero-3-phosphoethanolamine (n-C18:1) + H2O → Sn-Glycero-3-phosphoethanolamine + H+ + Octadecenoate (n-C18:1)  (cytosol)

89. Lysophospholipase L2 (2-acylglycerophosphoglycerol, n-C12:0)
   2-Acyl-sn-glycero-3-phosphoglycerol (n-C12:0) + H2O → Dodecanoate (n-C12:0) + Glycerophosphoglycerol + H+  (cytosol)

90. Glycerophosphodiester phosphodiesterase (Glycerophosphoglycerol), EC 3.1.4.46
   Glycerophosphoglycerol + H2O → Glycerol + Glycerol 3-phosphate + H+  (cytosol)

91. Lysophospholipase L2 (2-acylglycerophosphoglycerol, n-C14:0)
   2-Acyl-sn-glycero-3-phosphoglycerol (n-C14:0) + H2O → Glycerophosphoglycerol + H+ + Tetradecanoate (n-C14:0)  (cytosol)

92. Lysophospholipase L2 (2-acylglycerophosphoglycerol, n-C14:1)
   2-Acyl-sn-glycero-3-phosphoglycerol (n-C14:1) + H2O → Glycerophosphoglycerol + H+ + Tetradecenoate (n-C14:1)  (cytosol)

93. Lysophospholipase L2 (2-acylglycerophosphoglycerol, n-C16:0)
   2-Acyl-sn-glycero-3-phosphoglycerol (n-C16:0) + H2O → Glycerophosphoglycerol + H+ + Hexadecanoate (n-C16:0)  (cytosol)

94. Lysophospholipase L2 (2-acylglycerophosphoglycerol, n-C16:1)
   2-Acyl-sn-glycero-3-phosphoglycerol (n-C16:1) + H2O → Glycerophosphoglycerol + H+ + Hexadecenoate (n-C16:1)  (cytosol)

95. Lysophospholipase L2 (2-acylglycerophosphoglycerol, n-C18:0)
   2-Acyl-sn-glycero-3-phosphoglycerol (n-C18:0) + H2O → Glycerophosphoglycerol + H+ + Octadecanoate (n-C18:0)  (cytosol)

96. Lysophospholipase L2 (2-acylglycerophosphoglycerol, n-C18:1)
   2-Acyl-sn-glycero-3-phosphoglycerol (n-C18:1) + H2O → Glycerophosphoglycerol + H+ + Octadecenoate (n-C18:1)  (cytosol)

97. Phosphatidylglycerol phosphate phosphatase (periplasm, n-C14:0), EC 3.1.3.27
   H2O + Phosphatidylglycerophosphate (didodecanoyl, n-C12:0) → Phosphatidylglycerol (didodecanoyl, n-C12:0) + Phosphate  (periplasm)
   Genes: WP_013909409.1

98. Phospholipase A1 (phosphatidylglycerol, n-C12:0) (periplasm)
   H2O + Phosphatidylglycerol (didodecanoyl, n-C12:0) → 2-Acyl-sn-glycero-3-phosphoglycerol (n-C12:0) + Dodecanoate (n-C12:0) + H+  (periplasm)

99. Phosphatidylglycerol phosphate phosphatase (periplasm, n-C14:0)
   H2O + Phosphatidylglycerophosphate (ditetradecanoyl, n-C14:0) → Phosphatidylglycerol (ditetradecanoyl, n-C14:0) + Phosphate  (periplasm)
   Genes: WP_013909409.1

100. Phospholipase A1 (phosphatidylglycerol, n-C14:0) (periplasm)
   H2O + Phosphatidylglycerol (ditetradecanoyl, n-C14:0) → 2-Acyl-sn-glycero-3-phosphoglycerol (n-C14:0) + H+ + Tetradecanoate (n-C14:0)  (periplasm)

101. Phosphatidylglycerol phosphate phosphatase (periplasm, n-C14:1)
   H2O + Phosphatidylglycerophosphate (ditetradec-7-enoyl, n-C14:1) → Phosphatidylglycerol (ditetradec-7-enoyl, n-C14:1) + Phosphate  (periplasm)
   Genes: WP_013909409.1

102. Phospholipase A1 (phosphatidylglycerol, n-C14:1) (periplasm)
   H2O + Phosphatidylglycerol (ditetradec-7-enoyl, n-C14:1) → 2-Acyl-sn-glycero-3-phosphoglycerol (n-C14:1) + H+ + Tetradecenoate (n-C14:1)  (periplasm)

103. Phosphatidylglycerol phosphate phosphatase (periplasm, n-C16:0), EC 3.1.3.27
   H2O + Phosphatidylglycerophosphate (dihexadecanoyl, n-C16:0) → Phosphatidylglycerol (dihexadecanoyl, n-C16:0) + Phosphate  (periplasm)
   Genes: WP_013909409.1

104. Phospholipase A1 (phosphatidylglycerol, n-C16:0) (periplasm)
   H2O + Phosphatidylglycerol (dihexadecanoyl, n-C16:0) → 2-Acyl-sn-glycero-3-phosphoglycerol (n-C16:0) + H+ + Hexadecanoate (n-C16:0)  (periplasm)

105. Phosphatidylglycerol phosphate phosphatase (periplasm, n-C16:1), EC 3.1.3.27
   H2O + Phosphatidylglycerophosphate (dihexadec-9-enoyl, n-C16:1) → Phosphatidylglycerol (dihexadec-9-enoyl, n-C16:1) + Phosphate  (periplasm)
   Genes: WP_013909409.1

106. Phospholipase A1 (phosphatidylglycerol, n-C16:1) (periplasm)
   H2O + Phosphatidylglycerol (dihexadec-9-enoyl, n-C16:1) → 2-Acyl-sn-glycero-3-phosphoglycerol (n-C16:1) + H+ + Hexadecenoate (n-C16:1)  (periplasm)

107. Phosphatidylglycerol phosphate phosphatase (periplasm, n-C18:0), EC 3.1.3.27
   H2O + Phosphatidylglycerophosphate (dioctadecanoyl, n-C18:0) → Phosphatidylglycerol (dioctadecanoyl, n-C18:0) + Phosphate  (periplasm)
   Genes: WP_013909409.1

108. Phospholipase A1 (phosphatidylglycerol, n-C18:0) (periplasm)
   H2O + Phosphatidylglycerol (dioctadecanoyl, n-C18:0) → 2-Acyl-sn-glycero-3-phosphoglycerol (n-C18:0) + H+ + Octadecanoate (n-C18:0)  (periplasm)

109. Phosphatidylglycerol phosphate phosphatase (periplasm, n-C18:1), EC 3.1.3.27
   H2O + Phosphatidylglycerophosphate (dioctadec-11-enoyl, n-C18:1) → Phosphatidylglycerol (dioctadec-11-enoyl, n-C18:1) + Phosphate  (periplasm)
   Genes: WP_013909409.1

110. Phospholipase A1 (phosphatidylglycerol, n-C18:1) (periplasm)
   H2O + Phosphatidylglycerol (dioctadec-11-enoyl, n-C18:1) → 2-Acyl-sn-glycero-3-phosphoglycerol (n-C18:1) + H+ + Octadecenoate (n-C18:1)  (periplasm)

111. Phospholipase A1 (phosphatidylethanolamine, n-C12:0) (periplasm)
   H2O + Phosphatidylethanolamine (didodecanoyl, n-C12:0) → 2-Acyl-sn-glycero-3-phosphoethanolamine (n-C12:0) + Dodecanoate (n-C12:0) + H+  (periplasm)

112. Phospholipase A1 (phosphatidylethanolamine, n-C14:0) (periplasm)
   H2O + Phosphatidylethanolamine (ditetradecanoyl, n-C14:0) → 2-Acyl-sn-glycero-3-phosphoethanolamine (n-C14:0) + H+ + Tetradecanoate (n-C14:0)  (periplasm)

113. Phospholipase A1 (phosphatidylethanolamine, n-C14:1) (periplasm)
   H2O + Phosphatidylethanolamine (ditetradec-7-enoyl, n-C14:1) → 2-Acyl-sn-glycero-3-phosphoethanolamine (n-C14:1) + H+ + Tetradecenoate (n-C14:1)  (periplasm)

114. Phospholipase A1 (phosphatidylethanolamine, n-C18:1) (periplasm)
   H2O + Phosphatidylethanolamine (dioctadec-11-enoyl, n-C18:1) → 2-Acyl-sn-glycero-3-phosphoethanolamine (n-C18:1) + H+ + Octadecenoate (n-C18:1)  (periplasm)

115. Phospholipase A2 (phosphatidylethanolamine, n-C16:0) (periplasm)
   H2O + Phosphatidylethanolamine (dihexadecanoyl, n-C16:0) → 1-Acyl-sn-glycero-3-phosphoethanolamine (n-C16:0) + H+ + Hexadecanoate (n-C16:0)  (periplasm)

116. Lysophospholipase L1 (2-acylglycerophosphoethanolamine, n-C16:0) (periplasm)
   1-Acyl-sn-glycero-3-phosphoethanolamine (n-C16:0) + H2O → Sn-Glycero-3-phosphoethanolamine + H+ + Hexadecanoate (n-C16:0)  (periplasm)

117. Phospholipase A2 (phosphatidylethanolamine, n-C16:1) (periplasm)
   H2O + Phosphatidylethanolamine (dihexadec-9enoyl, n-C16:1) → 1-Acyl-sn-glycero-3-phosphoethanolamine (n-C16:1) + H+ + Hexadecenoate (n-C16:1)  (periplasm)

118. Lysophospholipase L1 (2-acylglycerophosphoethanolamine, n-C16:1) (periplasm)
   1-Acyl-sn-glycero-3-phosphoethanolamine (n-C16:1) + H2O → Sn-Glycero-3-phosphoethanolamine + H+ + Hexadecenoate (n-C16:1)  (periplasm)

119. Phospholipase A2 (phosphatidylethanolamine, n-C18:0) (periplasm)
   H2O + Phosphatidylethanolamine (dioctadecanoyl, n-C18:0) → 1-Acyl-sn-glycero-3-phosphoethanolamine (n-C18:0) + H+ + Octadecanoate (n-C18:0)  (periplasm)

120. Lysophospholipase L1 (2-acylglycerophosphoethanolamine, n-C18:0) (periplasm)
   1-Acyl-sn-glycero-3-phosphoethanolamine (n-C18:0) + H2O → Sn-Glycero-3-phosphoethanolamine + H+ + Octadecanoate (n-C18:0)  (periplasm)

121. Sulfite reductase
   5 H+ + 3 Nicotinamide adenine dinucleotide - reduced + Sulfite → 3 H2O + Hydrogen sulfide + 3 Nicotinamide adenine dinucleotide  (cytosol)